A KEGG organism pathway
Organism: Paenibacillus sabinae (Prokaryotes > Bacteria > Bacilli > Paenibacillus)
Projected from a reference pathway through KEGG orthologs, so not all of it need apply to this organism.

[Reactions]
- UDP-glucose <=> UDP-glucuronate. UDP-glucose + H2O + 2 NAD+ <=> UDP-glucuronate + 2 NADH + 2 H+ (R00286, EC 1.1.1.22). Catalysed by UDPglucose 6-dehydrogenase: PSAB_04780, PSAB_18470.
- Xylitol <=> D-Xylulose. Xylitol + NAD+ <=> D-Xylulose + NADH + H+ (R01896, EC 1.1.1.14). Catalysed by L-iditol 2-dehydrogenase: PSAB_18810, PSAB_18795.
- D-Glucose 1-phosphate => UDP-glucose. UTP + D-Glucose 1-phosphate <=> Diphosphate + UDP-glucose (R00289, EC 2.7.7.9). Catalysed by UTP--glucose-1-phosphate uridylyltransferase: PSAB_04730, PSAB_21955.
- D-Xylose => D-Xylonolactone. D-Xylose + NAD+ <=> D-Xylonolactone + NADH + H+ (R01429, EC 1.1.1.121, 1.1.1.175). Catalysed by D-xylose 1-dehydrogenase (NADP+, D-xylono-1,5-lactone-forming): PSAB_22875.
- 2,5-Dioxopentanoate => 2-Oxoglutarate. 2,5-Dioxopentanoate + NAD+ + H2O <=> 2-Oxoglutarate + NADH + H+ (R11768, EC 1.2.1.-). Catalysed by alpha-ketoglutaric semialdehyde dehydrogenase: PSAB_06870.
- D-Xylose => D-Xylonolactone. D-Xylose + NADP+ <=> D-Xylonolactone + NADPH + H+ (R01430, EC 1.1.1.179). Catalysed by D-xylose 1-dehydrogenase (NADP+, D-xylono-1,5-lactone-forming): PSAB_22875.
- 2-Dehydro-3-deoxy-D-gluconate <=> (4S)-4,6-Dihydroxy-2,5-dioxohexanoate. 2-Dehydro-3-deoxy-D-gluconate + NAD+ <=> (4S)-4,6-Dihydroxy-2,5-dioxohexanoate + NADH + H+ (R01542, EC 1.1.1.127). Catalysed by 2-dehydro-3-deoxy-D-gluconate 5-dehydrogenase: PSAB_10290.
- D-Ribulose 5-phosphate <=> D-Xylulose 5-phosphate (R01529, EC 5.1.3.1). Catalysed by ribulose-phosphate 3-epimerase: PSAB_11150.
- L-Ribulose 5-phosphate <=> L-Xylulose 5-phosphate (R03244, EC 5.1.3.22). Catalysed by L-ribulose-5-phosphate 3-epimerase: PSAB_07720.

The pathway described above: Pentose and glucuronate interconversions - Paenibacillus sabinae
KEGG pathway psab00040
Class: Metabolism > Carbohydrate metabolism
